# Npm2
Organism: Mus musculus (translated from human by orthology)
Evidence: text mining, prediction, high-throughput screens or automatic expansion of pathway diagrams; not curated as such by hand
Identifier: Q80W85
Protein name: Nucleoplasmin-2

Text-mined or predicted regulation:
1. Transcription factors without a cited paper, each regulates transcription of Npm2: Cebpa, Ctcf, Ets1, Foxa1, Gata3, Hnf4a, Stat1, Tfap2c, Znf263 [PAZAR, DoRothEA confidence D]; Etv4, Zhx2 [ReMap, DoRothEA confidence D]